L-methionine biosynthesis via de novo pathway in Prosthecochloris marina

Class: Amino-acid biosynthesis. Proteins placed by automatic annotation (unreviewed entries).

Sub-pathway: L-homoserine from L-aspartate
Step 1 of 3: aspartate kinase (EC 2.7.2.4). Genes: CR164_06025 (A0A317T7N7)
  L-aspartate + ATP = 4-phospho-L-aspartate + ADP [RHEA:23776]
Step 1 of 3: aspartate kinase (EC 2.7.2.4); homoserine dehydrogenase (EC 1.1.1.3). Genes: CR164_05485 (A0A317T7S6)
  L-aspartate + ATP = 4-phospho-L-aspartate + ADP [RHEA:23776]
  L-homoserine + NAD(+) = L-aspartate 4-semialdehyde + NADH + H(+) [RHEA:15757]
  L-homoserine + NADP(+) = L-aspartate 4-semialdehyde + NADPH + H(+) [RHEA:15761]
Step 2 of 3: aspartate-semialdehyde dehydrogenase (EC 1.2.1.11). Genes: asd (CR164_02930, A0A317T815)
  L-aspartate 4-semialdehyde + phosphate + NADP(+) = 4-phospho-L-aspartate + NADPH + H(+) [RHEA:24284]

Sub-pathway: L-methionine from L-homocysteine (MetE route)
Step 1 of 1: 5-methyltetrahydropteroyltriglutamate--homocysteine S-methyltransferase (EC 2.1.1.14). Genes: metE (CR164_02795, A0A317T936)
  5-methyltetrahydropteroyltri-L-glutamate + L-homocysteine = tetrahydropteroyltri-L-glutamate + L-methionine [RHEA:21196]

Sub-pathway: L-methionine from L-homocysteine (MetH route)
Step 1 of 1: methionine synthase (EC 2.1.1.13). Genes: CR164_02790 (A0A317T7Q9)
  (6S)-5-methyl-5,6,7,8-tetrahydrofolate + L-homocysteine = (6S)-5,6,7,8-tetrahydrofolate + L-methionine [RHEA:11172]

Sub-pathway: O-acetyl-L-homoserine from L-homoserine
Step 1 of 1: homoserine O-acetyltransferase (EC 2.3.1.31). Genes: metX (CR164_08990, A0A317T5L6)
  L-homoserine + acetyl-CoA = O-acetyl-L-homoserine + CoA [RHEA:13701]
